# Cell cycle organisation > germline development > gamete fusion > gamete interaction factor (EC1)

Organism: Schrenkiella parvula
Source: MapMan bin assignment (PLAZA 5.0)

Genes assigned to this bin (5):
- Sp7g36540
- Sp5g31900
- Sp4g00910
- Sp2g27790
- Sp4g00900

Identifier: 13.7.2.4
Parent bin: Cell cycle organisation > germline development > gamete fusion
